# Carbon fixation in photosynthetic organisms - Rahnella sikkimica
KEGG pathway rox00710
Organism: Rahnella sikkimica (Prokaryotes > Bacteria > Enterobacteria > Rahnella)
The steps and any description are KEGG's general ones. This genome's genes are matched to them by orthology.
Class: Metabolism > Energy metabolism

## CAM (Crassulacean acid metabolism), dark (module M00168, complete in this genome)
1. Phosphoenolpyruvate + CO2 => Oxaloacetate. Orthophosphate + Oxaloacetate <=> H2O + Phosphoenolpyruvate + CO2 (R00345, EC 4.1.1.31). Catalysed by phosphoenolpyruvate carboxylase: BV494_17490.
2. Oxaloacetate => (S)-Malate. (S)-Malate + NAD+ <=> Oxaloacetate + NADH + H+ (R00342, EC 1.1.1.37). Catalysed by malate dehydrogenase: BV494_14425.

## Reductive pentose phosphate cycle (Calvin cycle) (module M00165, partly present)
1. CO2 + D-Ribulose 1,5-bisphosphate => 3-Phospho-D-glycerate. Reaction R00024. No gene is listed for this step.
2. 3-Phospho-D-glycerate => 3-Phospho-D-glyceroyl phosphate. ATP + 3-Phospho-D-glycerate <=> ADP + 3-Phospho-D-glyceroyl phosphate (R01512, EC 2.7.2.3). Catalysed by phosphoglycerate kinase: BV494_12655.
3. 3-Phospho-D-glyceroyl phosphate => D-Glyceraldehyde 3-phosphate. D-Glyceraldehyde 3-phosphate + Orthophosphate + NAD+ <=> 3-Phospho-D-glyceroyl phosphate + NADH + H+ (R01061, EC 1.2.1.12). Catalysed by glyceraldehyde 3-phosphate dehydrogenase (phosphorylating): BV494_04970.
4. D-Glyceraldehyde 3-phosphate <=> Glycerone phosphate (R01015, EC 5.3.1.1). Catalysed by triosephosphate isomerase (TIM): BV494_17385.
5. D-Glyceraldehyde 3-phosphate + Glycerone phosphate => D-Fructose 1,6-bisphosphate. D-Fructose 1,6-bisphosphate <=> Glycerone phosphate + D-Glyceraldehyde 3-phosphate (R01068, EC 4.1.2.13). Catalysed by fructose-bisphosphate aldolase, class II: BV494_12650; fructose-bisphosphate aldolase, class I: BV494_21815.
6. D-Fructose 1,6-bisphosphate => D-Fructose 6-phosphate. D-Fructose 1,6-bisphosphate + H2O <=> D-Fructose 6-phosphate + Orthophosphate (R00762, EC 3.1.3.11). Catalysed by fructose-1,6-bisphosphatase II: BV494_17410; fructose-1,6-bisphosphatase I: BV494_14450.
7. D-Fructose 6-phosphate + D-Glyceraldehyde 3-phosphate <=> D-Erythrose 4-phosphate + D-Xylulose 5-phosphate (R01067, EC 2.2.1.1). Catalysed by transketolase: BV494_00690, BV494_01560, BV494_01565, BV494_12670.
8. D-Erythrose 4-phosphate + Glycerone phosphate => Sedoheptulose 1,7-bisphosphate. Sedoheptulose 1,7-bisphosphate <=> Glycerone phosphate + D-Erythrose 4-phosphate (R01829, EC 4.1.2.13). Catalysed by fructose-bisphosphate aldolase, class II: BV494_12650; fructose-bisphosphate aldolase, class I: BV494_21815.
9. From the product of step 7: D-Erythrose 4-phosphate + D-Fructose 6-phosphate => Sedoheptulose 7-phosphate + D-Glyceraldehyde 3-phosphate. Sedoheptulose 7-phosphate + D-Glyceraldehyde 3-phosphate <=> D-Erythrose 4-phosphate + D-Fructose 6-phosphate (R08575, EC 2.2.1.2). Catalysed by transaldolase: BV494_13740.
10. From the product of step 8: Sedoheptulose 1,7-bisphosphate => Sedoheptulose 7-phosphate. Reaction R01845. No gene is listed for this step.
11. Sedoheptulose 7-phosphate + D-Glyceraldehyde 3-phosphate <=> D-Ribose 5-phosphate + D-Xylulose 5-phosphate (R01641, EC 2.2.1.1). Catalysed by transketolase: BV494_00690, BV494_01560, BV494_01565, BV494_12670.
12. D-Ribose 5-phosphate <=> D-Ribulose 5-phosphate (R01056, EC 5.3.1.6). Catalysed by ribose 5-phosphate isomerase A: BV494_12610.
13. From the product of step 11: D-Xylulose 5-phosphate => D-Ribulose 5-phosphate. D-Ribulose 5-phosphate <=> D-Xylulose 5-phosphate (R01529, EC 5.1.3.1). Catalysed by ribulose-phosphate 3-epimerase: BV494_15350.
14. D-Ribulose 5-phosphate => D-Ribulose 1,5-bisphosphate. ATP + D-Ribulose 5-phosphate <=> ADP + D-Ribulose 1,5-bisphosphate (R01523, EC 2.7.1.19). Catalysed by phosphoribulokinase: BV494_15250.

## Further reactions
* Oxaloacetate => Phosphoenolpyruvate. ATP + Oxaloacetate <=> ADP + Phosphoenolpyruvate + CO2 (R00341, EC 4.1.1.49). Catalysed by phosphoenolpyruvate carboxykinase (ATP): BV494_15425.
* (S)-Malate <=> Pyruvate + CO2. (S)-Malate + NADP+ <=> Pyruvate + CO2 + NADPH + H+ (R00216, EC 1.1.1.40). Catalysed by malate dehydrogenase (oxaloacetate-decarboxylating)(NADP+): BV494_00695.

## Modules complete in this genome
* CAM (Crassulacean acid metabolism), dark (M00168)
